L-leucine biosynthesis in Longibacter salinarum

Class: Amino-acid biosynthesis. Proteins placed by automatic annotation (unreviewed entries).

Sub-pathway: L-leucine from 3-methyl-2-oxobutanoate
Step 4 of 4: branched-chain-amino-acid transaminase (EC 2.6.1.42). Genes: ilvE (CRI94_10150, A0A2A8CYF8)
  L-leucine + 2-oxoglutarate = 4-methyl-2-oxopentanoate + L-glutamate [RHEA:18321]
  L-isoleucine + 2-oxoglutarate = (S)-3-methyl-2-oxopentanoate + L-glutamate [RHEA:24801]
  L-valine + 2-oxoglutarate = 3-methyl-2-oxobutanoate + L-glutamate [RHEA:24813]
